Putrescine degradation in Callorhinchus milii

Class: Amine and polyamine degradation. Proteins placed by automatic annotation (unreviewed entries).

Sub-pathway: N-acetylputrescine from putrescine
Step 1 of 1: diamine N-acetyltransferase (EC 2.3.1.57). Genes: V9L5I6
  an alkane-alpha,omega-diamine + acetyl-CoA = an N-acetylalkane-alpha,omega-diamine + CoA + H(+) [RHEA:11116]
  spermidine + acetyl-CoA = N(1)-acetylspermidine + CoA + H(+) [RHEA:28150]
  spermine + acetyl-CoA = N(1)-acetylspermine + CoA + H(+) [RHEA:33099]
Step 1 of 1: diamine N-acetyltransferase (EC 2.3.1.57). Genes: ENSCMIG00000005943.1 (A0A4W3HQA0)
  an alkane-alpha,omega-diamine + acetyl-CoA = an N-acetylalkane-alpha,omega-diamine + CoA + H(+) [RHEA:11116]
  spermine + acetyl-CoA = N(1)-acetylspermine + CoA + H(+) [RHEA:33099]
  spermidine + acetyl-CoA = N(1)-acetylspermidine + CoA + H(+) [RHEA:28150]
